One subsystem of AGORA2 Desulfovibrio legallii KHC7, a genome-scale metabolic model of Desulfovibrio legallii KHC7, version 2.01: 9 reactions and 6 genes.

1. 5aizc decarboxylase, EC 4.1.1.21
   5-amino-1-(5-phospho-D-ribosyl)imidazole-4-carboxylate + H+ → 5-amino-1-(5-phospho-D-ribosyl)imidazole + CO2  (cytosol)
   Genes: (unknown gene and BLS55_RS04380) or BLS55_RS04380
   MetaNetX MNXR81638

2. 5-Nucleotidase (IMP), EC 3.1.3.5, 3.1.3.99
   H2O + IMP → Inosine + phosphate  (cytosol)
   Genes: BLS55_RS09505
   Rhea 27721; KEGG R01126; MetaNetX MNXR102030

3. Purine-Nucleoside Phosphorylase (Inosine), EC 2.4.2.1, 2.4.2.15
   Inosine + phosphate ⇌ Hypoxanthine + alpha-D-Ribose 1-phosphate  (cytosol)
   Genes: BLS55_RS09595 or BLS55_RS10810
   Rhea 27649; KEGG R01863; MetaNetX MNXR103347

4. Purine-Nucleoside Phosphorylase (Deoxyinosine), EC 2.4.2.1, 2.4.2.4
   Deoxyinosine + phosphate ⇌ 2-Deoxy-D-ribose 1-phosphate + Hypoxanthine  (cytosol)
   Genes: BLS55_RS10810 or BLS55_RS09595
   Rhea 27753; KEGG R02748; MetaNetX MNXR103348

5. Purine-Nucleoside Phosphorylase (Deoxyadenosine), EC 2.4.2.1
   2-deoxyadenosine + phosphate ⇌ 2-Deoxy-D-ribose 1-phosphate + Adenine  (cytosol)
   Genes: BLS55_RS10810 or BLS55_RS09595
   Rhea 27745; KEGG R02557; MetaNetX MNXR103344

6. Purine-Nucleoside Phosphorylase (Deoxyguanosine), EC 2.4.2.1, 2.4.2.4
   Deoxyguanosine + phosphate ⇌ 2-Deoxy-D-ribose 1-phosphate + Guanine  (cytosol)
   Genes: BLS55_RS09595 or BLS55_RS10810
   Rhea 27741; KEGG R01969; MetaNetX MNXR103346

7. Purine-Nucleoside Phosphorylase (Guanosine), EC 2.4.2.1, 2.4.2.15
   Guanosine + phosphate ⇌ Guanine + alpha-D-Ribose 1-phosphate  (cytosol)
   Genes: BLS55_RS09595 or BLS55_RS10810
   Rhea 13236; KEGG R02147; MetaNetX MNXR103345

8. Xanthine phosphoribosyltransferase, reversible, EC 2.4.2.22, 2.4.2.8
   Diphosphate + Xanthosine 5-phosphate ⇌ 5-Phospho-alpha-D-ribose 1-diphosphate + Xanthine  (cytosol)
   Genes: BLS55_RS07155
   MetaNetX MNXR70076

9. Xanthine:NAD+ Oxidoreductase, EC 1.17.1.4
   H2O + NAD+ + Xanthine → H+ + NADH + Urate  (cytosol)
   Genes: BLS55_RS06655 and unknown gene and BLS55_RS06655
   MetaNetX MNXR5348

Genes: BLS55_RS04380, BLS55_RS09505, BLS55_RS10810, BLS55_RS09595, BLS55_RS07155, BLS55_RS06655

Subsystem: Purine catabolism